Organism: Bimuria novae-zelandiae CBS 107.79. Proteins placed by automatic annotation (unreviewed entries).

Sub-pathway: L-tryptophan from chorismate
Step 4 of 5: indole-3-glycerol-phosphate synthase (EC 4.1.1.48); phosphoribosylanthranilate isomerase (EC 5.3.1.24); anthranilate synthase (EC 4.1.3.27). Genes: BU23DRAFT_336050 (A0A6A5UPW2)
  1-(2-carboxyphenylamino)-1-deoxy-D-ribulose 5-phosphate + H(+) = (1S,2R)-1-C-(indol-3-yl)glycerol 3-phosphate + CO2 + H2O [RHEA:23476]
  N-(5-phospho-beta-D-ribosyl)anthranilate = 1-(2-carboxyphenylamino)-1-deoxy-D-ribulose 5-phosphate [RHEA:21540]
  chorismate + L-glutamine = anthranilate + pyruvate + L-glutamate + H(+) [RHEA:21732]
Step 5 of 5: tryptophan synthase (EC 4.2.1.20). Genes: BU23DRAFT_251234 (A0A6A5VNE4)
  (1S,2R)-1-C-(indol-3-yl)glycerol 3-phosphate + L-serine = D-glyceraldehyde 3-phosphate + L-tryptophan + H2O [RHEA:10532]

Pathway: L-tryptophan biosynthesis (amino-acid biosynthesis) in Bimuria novae-zelandiae CBS 107.79.
